MapMan bin: RNA biosynthesis > RNA polymerase II-dependent transcription > transcription termination > helicase (SEN1)
Species: Miscanthus sinensis
Database: MapMan bin assignment (PLAZA 5.0)
Identifier: 15.3.6.1
Parent bin: RNA biosynthesis > RNA polymerase II-dependent transcription > transcription termination

Genes assigned to this bin (1):
- Misin04G233800
